# Protein modification > phosphorylation > CMGC protein kinase superfamily > CDK protein kinase families

Organism: Beta vulgaris subsp. vulgaris
Source: MapMan bin assignment (MapMan store resource 534)

Protein modification > phosphorylation > CMGC protein kinase superfamily > CDK protein kinase families > protein kinase (CDKA) (1):
bv1_020320_gttr

Protein modification > phosphorylation > CMGC protein kinase superfamily > CDK protein kinase families > protein kinase (CDKB) (2):
bv9_225480_kcss, bv1_013800_omfh

Protein modification > phosphorylation > CMGC protein kinase superfamily > CDK protein kinase families > protein kinase (CDKC) (4):
bv8_192040_ttuh, bv4_074410_gdcm, bv6_135070_zhft, bv6_142360_doog

Protein modification > phosphorylation > CMGC protein kinase superfamily > CDK protein kinase families > protein kinase (CDKD/CDK7) (1):
- bv5_112070_reoj

Protein modification > phosphorylation > CMGC protein kinase superfamily > CDK protein kinase families > protein kinase (CDKE/CDK8) (1):
bv4_078300_oxgy

Protein modification > phosphorylation > CMGC protein kinase superfamily > CDK protein kinase families > protein kinase (CDKF/CDK20) (1):
bv8_196820_shcg

Protein modification > phosphorylation > CMGC protein kinase superfamily > CDK protein kinase families > protein kinase (CDKG) (3):
- bv5_110640_gugq
- bv4_078040_ouej
- bv6_151410_rtzw

Protein modification > phosphorylation > CMGC protein kinase superfamily > CDK protein kinase families > protein kinase (CDK9) (7):
bv1_012560_yxwm, bv2_040160_oqpm, bv4_082760_qpem, bv4_096720_ruom, bv5_113020_infe, bv5_114140_yfoj, bv9_205010_ppux

Identifier: 18.4.3.1
Parent bin: Protein modification > phosphorylation > CMGC protein kinase superfamily
Child terms with annotated genes: Protein modification > phosphorylation > CMGC protein kinase superfamily > CDK protein kinase families > protein kinase (CDKA) (1); Protein modification > phosphorylation > CMGC protein kinase superfamily > CDK protein kinase families > protein kinase (CDKB) (2); Protein modification > phosphorylation > CMGC protein kinase superfamily > CDK protein kinase families > protein kinase (CDKC) (4); Protein modification > phosphorylation > CMGC protein kinase superfamily > CDK protein kinase families > protein kinase (CDKD/CDK7) (1); Protein modification > phosphorylation > CMGC protein kinase superfamily > CDK protein kinase families > protein kinase (CDKE/CDK8) (1); Protein modification > phosphorylation > CMGC protein kinase superfamily > CDK protein kinase families > protein kinase (CDKF/CDK20) (1); Protein modification > phosphorylation > CMGC protein kinase superfamily > CDK protein kinase families > protein kinase (CDKG) (3); Protein modification > phosphorylation > CMGC protein kinase superfamily > CDK protein kinase families > protein kinase (CDK9) (7)
